L-methionine biosynthesis via salvage pathway in Swaminathania salitolerans

Class: Amino-acid biosynthesis. Proteins placed by automatic annotation (unreviewed entries).

Sub-pathway: S-methyl-5-thio-alpha-D-ribose 1-phosphate from S-methyl-5'-thioadenosine (phosphorylase route)
Step 1 of 1: S-methyl-5'-thioadenosine phosphorylase (EC 2.4.2.28). Genes: mtnP (SSA02_06840, A0A511BME8)
  S-methyl-5'-thioadenosine + phosphate = 5-(methylsulfanyl)-alpha-D-ribose 1-phosphate + adenine [RHEA:11852]

Sub-pathway: L-methionine from S-methyl-5-thio-alpha-D-ribose 1-phosphate
Step 1 of 6: S-methyl-5-thioribose-1-phosphate isomerase (EC 5.3.1.23). Genes: mtnA (SSA02_17410, A0A511BX47)
  5-(methylsulfanyl)-alpha-D-ribose 1-phosphate = 5-(methylsulfanyl)-D-ribulose 1-phosphate [RHEA:19989]
  5-deoxy-alpha-D-ribose 1-phosphate = 5-deoxy-D-ribulose 1-phosphate [RHEA:61296]
Step 2 of 6: methylthioribulose 1-phosphate dehydratase (EC 4.2.1.109). Genes: mtnB (SSA02_00550, A0A511BLC2)
  5-(methylsulfanyl)-D-ribulose 1-phosphate = 5-methylsulfanyl-2,3-dioxopentyl phosphate + H2O [RHEA:15549]
Step 3 of 6: acireductone synthase (EC 3.1.3.77). Genes: mtnC (SSA02_00570, A0A511BML4)
  5-methylsulfanyl-2,3-dioxopentyl phosphate + H2O = 1,2-dihydroxy-5-(methylsulfanyl)pent-1-en-3-one + phosphate [RHEA:21700]
Step 5 of 6: acireductone dioxygenase (Ni(2+)-requiring) (EC 1.13.11.53); acireductone dioxygenase (Fe(2+)-requiring) (EC 1.13.11.54). Genes: mtnD (SSA02_00560, A0A511BLZ3)
  1,2-dihydroxy-5-(methylsulfanyl)pent-1-en-3-one + O2 = 3-(methylsulfanyl)propanoate + CO + formate + 2 H(+) [RHEA:14161]
  1,2-dihydroxy-5-(methylsulfanyl)pent-1-en-3-one + O2 = 4-methylsulfanyl-2-oxobutanoate + formate + 2 H(+) [RHEA:24504]
